Organism: Bifidobacterium aerophilum. Proteins placed by automatic annotation (unreviewed entries).

Sub-pathway: (S)-dihydroorotate from bicarbonate
Step 1 of 3: carbamoyl-phosphate synthase (glutamine-hydrolyzing) (EC 6.3.5.5); glutaminase (EC 3.5.1.2). Genes: carA (GFD25_00665, A0A6N9Z1R1)
  hydrogencarbonate + L-glutamine + 2 ATP + H2O = carbamoyl phosphate + L-glutamate + 2 ADP + phosphate + 2 H(+) [RHEA:18633]
  L-glutamine + H2O = L-glutamate + NH4(+) [RHEA:15889]
Step 1 of 3: carbamoyl-phosphate synthase (glutamine-hydrolyzing) (EC 6.3.5.5); carbamoyl-phosphate synthase (ammonia) (EC 6.3.4.16). Genes: carB (GFD25_00660, A0A6N9Z1U2)
  hydrogencarbonate + L-glutamine + 2 ATP + H2O = carbamoyl phosphate + L-glutamate + 2 ADP + phosphate + 2 H(+) [RHEA:18633]
  hydrogencarbonate + NH4(+) + 2 ATP = carbamoyl phosphate + 2 ADP + phosphate + 2 H(+) [RHEA:18029]
Step 2 of 3: aspartate carbamoyltransferase (EC 2.1.3.2). Genes: pyrB (GFD25_04585, A0A6N9Z566)
  carbamoyl phosphate + L-aspartate = N-carbamoyl-L-aspartate + phosphate + H(+) [RHEA:20013]

Sub-pathway: UMP from orotate
Step 1 of 2: orotate phosphoribosyltransferase (EC 2.4.2.10). Genes: pyrE (GFD25_04555, A0A6N9Z3Q3)
  orotidine 5'-phosphate + diphosphate = orotate + 5-phospho-alpha-D-ribose 1-diphosphate [RHEA:10380]
Step 2 of 2: orotidine-5'-phosphate decarboxylase (EC 4.1.1.23). Genes: gmk (GFD25_00655, A0A6N9Z1N5), pyrF (GFD25_04570, A0A6N9Z4C1)
  orotidine 5'-phosphate + H(+) = UMP + CO2 [RHEA:11596]

Not placed at a step:
Member. Genes: pyrD (GFD25_04560, A0A6N9Z3W4)
  (S)-dihydroorotate + A = orotate + AH2 [RHEA:18073]

Pathway: UMP biosynthesis via de novo pathway (pyrimidine metabolism) in Bifidobacterium aerophilum.
